Organism: Galdieria sulphuraria
Source: MapMan bin assignment (Mercator4 X4, Ensembl Plants 39)

Genes assigned to this bin (1):
- Gasu_22330 (exosome complex component RRP45)

MapMan bin: RNA processing > RNA decay > exosome complex > EXO9 core complex > RRP45 component
Identifier: 16.8.1.1.5
Parent bin: RNA processing > RNA decay > exosome complex > EXO9 core complex
